Pathway: D-Amino acid metabolism - Phyllobacterium zundukense
KEGG pathway pht00470
Organism: Phyllobacterium zundukense (Prokaryotes > Bacteria > Alphaproteobacteria > Phyllobacterium)
Projected from a reference pathway through KEGG orthologs, so not all of it need apply to this organism.
Class: Metabolism > Metabolism of other amino acids

Hydroxyproline degradation, trans-4-hydroxy-L-proline => 2-oxoglutarate (module M00948, partly present):
(1) Hydroxyproline <=> cis-4-Hydroxy-D-proline (R03296, EC 5.1.1.8). Catalysed by 4-hydroxyproline epimerase: BLM14_00670.
(2) cis-4-Hydroxy-D-proline => 1-Pyrroline-4-hydroxy-2-carboxylate. Reaction R11428. No gene is listed for this step.
(3) 1-Pyrroline-4-hydroxy-2-carboxylate => 2,5-Dioxopentanoate. 1-Pyrroline-4-hydroxy-2-carboxylate + H2O <=> 2,5-Dioxopentanoate + Ammonia (R02280, EC 3.5.4.22). Catalysed by 1-pyrroline-4-hydroxy-2-carboxylate deaminase: BLM14_00660.
(4) 2,5-Dioxopentanoate => 2-Oxoglutarate. Reaction R00264. No gene is listed for this step.

Further reactions:
  D-Arginine => 5-Guanidino-2-oxopentanoate. D-Arginine + Acceptor + H2O <=> 5-Guanidino-2-oxopentanoate + Ammonia + Reduced acceptor (R11018, EC 1.4.99.6). Catalysed by D-arginine dehydrogenase: BLM14_28370.
  D-Ornithine <=> 5-Amino-2-oxopentanoic acid. D-Ornithine + 2-Oxo acid <=> 5-Amino-2-oxopentanoic acid + D-Amino acid (R02459, EC 2.6.1.21). Catalysed by D-alanine transaminase: BLM14_08580, BLM14_26365.
  D-Arginine <=> 5-Guanidino-2-oxopentanoate. D-Arginine + 2-Oxo acid <=> 5-Guanidino-2-oxopentanoate + D-Amino acid (R02924, EC 2.6.1.21). Catalysed by D-alanine transaminase: BLM14_08580, BLM14_26365.
  L-Alanine <=> D-Alanine (R00401, EC 5.1.1.1). Catalysed by alanine racemase: BLM14_11385.
  D-Alanine <=> Pyruvate. D-Alanine + 2-Oxoglutarate <=> Pyruvate + D-Glutamate (R01148, EC 2.6.1.21). Catalysed by D-alanine transaminase: BLM14_08580, BLM14_26365.
  D-Alanine => D-Alanyl-D-alanine. ATP + 2 D-Alanine <=> ADP + Orthophosphate + D-Alanyl-D-alanine (R01150, EC 6.3.2.4). Catalysed by D-alanine-D-alanine ligase: BLM14_04855, BLM14_11510.
  D-Alanine <=> Pyruvate. D-Amino acid + Pyruvate <=> 2-Oxo acid + D-Alanine (R01344, EC 2.6.1.21). Catalysed by D-alanine transaminase: BLM14_08580, BLM14_26365.
  L-Aspartate <=> D-Aspartate (R00491, EC 5.1.1.13). Catalysed by aspartate racemase: BLM14_04285.
  D-Glutamine => D-Glutamate. D-Glutamine + H2O <=> D-Glutamate + Ammonia (R01579, EC 3.5.1.2). Catalysed by glutaminase: BLM14_06480; phosphoribosylformylglycinamidine synthase subunit PurQ / glutaminase: BLM14_06555.
  D-Glutamate => UDP-N-acetylmuramoyl-L-alanyl-D-glutamate. ATP + UDP-N-acetylmuramoyl-L-alanine + D-Glutamate <=> ADP + Orthophosphate + UDP-N-acetylmuramoyl-L-alanyl-D-glutamate (R02783, EC 6.3.2.9). Catalysed by UDP-N-acetylmuramoylalanine--D-glutamate ligase: murD (BLM14_04830).
  N-Acetyl-D-glutamate <=> N-Acetyl-L-glutamate (R13097, EC 5.1.1.25). Catalysed by L-Ala-D/L-Glu epimerase / N-acetyl-D-glutamate racemase: BLM14_06250.
  L-Glutamate <=> D-Glutamate (R00260, EC 5.1.1.3). Catalysed by glutamate racemase: BLM14_06445.
  D-Phenylalanine => Phenylpyruvate. D-Phenylalanine + H2O + Quinone <=> Phenylpyruvate + Ammonia + Hydroquinone (R01374, EC 1.4.5.1). Catalysed by D-amino-acid dehydrogenase: BLM14_13700, BLM14_17790, BLM14_20720.
  D-Phenylalanine <=> Phenylpyruvate. D-Phenylalanine + 2-Oxoglutarate <=> Phenylpyruvate + D-Glutamate (R01582, EC 2.6.1.21). Catalysed by D-alanine transaminase: BLM14_08580, BLM14_26365.
  D-Cysteine => Pyruvate. D-Cysteine + H2O <=> Hydrogen sulfide + Ammonia + Pyruvate (R01874, EC 4.4.1.15). Catalysed by D-cysteine desulfhydrase: BLM14_21855.
  L-Proline <=> D-Proline (R01255, EC 5.1.1.4). Catalysed by proline racemase: BLM14_16985.
  LL-2,6-Diaminoheptanedioate <=> meso-2,6-Diaminoheptanedioate (R02735, EC 5.1.1.7). Catalysed by diaminopimelate epimerase: BLM14_19170.
  meso-2,6-Diaminoheptanedioate => L-Lysine. meso-2,6-Diaminoheptanedioate <=> L-Lysine + CO2 (R00451, EC 4.1.1.20). Catalysed by diaminopimelate decarboxylase: BLM14_02215.
  D-Lysine => 6-Amino-2-oxohexanoate. D-Lysine + 2-Oxo acid <=> 6-Amino-2-oxohexanoate + D-Amino acid (R02851, EC 2.6.1.21). Catalysed by D-alanine transaminase: BLM14_08580, BLM14_26365.

Compounds on the reference map, across all species:
Pyruvate; L-Glutamate; 2-Oxoglutarate; Oxaloacetate; Glycine; L-Alanine; L-Lysine; L-Aspartate; L-Arginine; L-Glutamine; L-Serine; L-Methionine; L-Ornithine; L-Phenylalanine; Acetaldehyde; L-Cysteine; D-Alanine; Putrescine; L-Histidine; L-Proline; Phenylpyruvate; L-Threonine; D-Glutamate; D-Aspartate; 5-Aminopentanoate; 2,5-Dioxopentanoate; D-Ornithine; N-Acetyl-L-glutamate; LL-2,6-Diaminoheptanedioate; meso-2,6-Diaminoheptanedioate; UDP-N-acetylmuramoyl-L-alanyl-D-glutamate; D-Lysine; D-Serine; D-Proline; D-Arginine; D-Cysteine; D-Glutamine; D-Threonine; D-Methionine; D-Alanyl-D-alanine; 5-Amino-2-oxopentanoic acid; Hydroxyproline; 4-Methylthio-2-oxobutanoic acid; Bacitracin; Cadaverine; D-Lombricine; 5-Oxo-D-proline; D-Phenylalanine; N-Phospho-D-lombricine; 6-Amino-2-oxohexanoate; 2-Amino-4-oxopentanoic acid; cis-4-Hydroxy-D-proline; 1-Pyrroline-2-carboxylate; 5-Guanidino-2-oxopentanoate; 5-D-Glutamyl-D-glutamyl-peptide; (2R,4S)-2,4-Diaminopentanoate; O-D-Alanyl-poly(ribitol phosphate); 1-Pyrroline-4-hydroxy-2-carboxylate; D-Alanyl-alanyl-poly(glycerolphosphate); (2R,5S)-2,5-Diaminohexanoate; N-Acetyl-D-phenylalanine; 2-Amino-5-oxohexanoate; Linatine; 2-Oxo-4-hydroxy-5-aminovalerate; Pyrrole-2-carboxylate; D-Histidine; Staphylopine; (2S)-2-Amino-4-{[(1R)-1-carboxy-2-(1H-imidazol-4-yl)ethyl]amino}butanoate; N-Acetyl-D-glutamate

Related pathways:
  Glycolysis / Gluconeogenesis; Citrate cycle (TCA cycle); Alanine, aspartate and glutamate metabolism; Glycine, serine and threonine metabolism; Cysteine and methionine metabolism; Lysine biosynthesis; Lysine degradation; Arginine and proline metabolism; Histidine metabolism; Phenylalanine metabolism; Peptidoglycan biosynthesis; Pyruvate metabolism
